EMBL GEMs Gordonia rhizosphera NBRC 16068: Aromatic Acid Breakdown
Organism: Gordonia rhizosphera NBRC 16068
3 reactions and 2 genes.
The model file names no subsystems; reactions are grouped by the subsystem or pathway that their identifiers have in BiGG, VMH, KEGG or MetaCyc, so a group may be only a fragment of its pathway.

1. HPA permease (3HOXPACt2pp)
   H+ [periplasm] + 3 Hydroxyphenylacetic acid [periplasm] → H+ [cytosol] + 3 Hydroxyphenylacetic acid [cytosol]
   Genes: WP_006337703.1

2. HPA monooxygenase (3HPAOX), EC 1.14.14.9
   H+ + Nicotinamide adenine dinucleotide - reduced + O2 + 3 Hydroxyphenylacetic acid → H2O + Nicotinamide adenine dinucleotide + 3-4-Dihydroxyphenylacetate  (cytosol)

3. Phenylacetic acid transport via outer membrane porin (PACt1)
   Phenylacetic acid [extracellular space] ⇌ Phenylacetic acid [periplasm]
   Genes: WP_006338449.1